Organism: Pseudooceanicola atlanticus. Proteins placed by automatic annotation (unreviewed entries).

Sub-pathway: L-kynurenine from L-tryptophan
Step 1 of 2: tryptophan 2,3-dioxygenase (EC 1.13.11.11). Genes: kynA (ATO9_15365, A0A0A0EFJ8)
  L-tryptophan + O2 = N-formyl-L-kynurenine [RHEA:24536]

Pathway: L-tryptophan degradation via kynurenine pathway (amino-acid degradation) in Pseudooceanicola atlanticus.
